ADP-L-glycero-beta-D-manno-heptose biosynthesis in Mesorhizobium delmotii

Class: Nucleotide-sugar biosynthesis. Proteins placed by automatic annotation (unreviewed entries).

Sub-pathway: ADP-L-glycero-beta-D-manno-heptose from D-glycero-beta-D-manno-heptose 7-phosphate
Step 3 of 4: D-glycero-beta-D-manno-heptose 1-phosphate adenylyltransferase (EC 2.7.7.70); D-glycero-beta-D-manno-heptose-7-phosphate kinase (EC 2.7.1.167). Genes: hldE (BQ8482_180327, A0A2P9AIZ3)
  D-glycero-beta-D-manno-heptose 1-phosphate + ATP + H(+) = ADP-D-glycero-beta-D-manno-heptose + diphosphate [RHEA:27465]
  D-glycero-beta-D-manno-heptose 7-phosphate + ATP = D-glycero-beta-D-manno-heptose 1,7-bisphosphate + ADP + H(+) [RHEA:27473]
Step 4 of 4: ADP-glyceromanno-heptose 6-epimerase (EC 5.1.3.20). Genes: waaD (BQ8482_180329, A0A2P9AIZ9)
  ADP-D-glycero-beta-D-manno-heptose = ADP-L-glycero-beta-D-manno-heptose [RHEA:17577]
